A KEGG organism pathway
Organism: Thermophilibacter immobilis (Prokaryotes > Bacteria > Actinomycetota > Thermophilibacter)
Derived from the reference map by orthology, which does not show that the pathway is active here.
Only part of this genome's gene assignments is listed here.

## Reactions
  Benzoyl phosphate => Benzoate. Benzoyl phosphate + H2O <=> Benzoate + Orthophosphate (R01421, EC 3.6.1.7). Catalysed by acylphosphatase: INP52_02075.

This pathway is Aminobenzoate degradation - Thermophilibacter immobilis.
KEGG pathway tio00627
Class: Metabolism > Xenobiotics biodegradation and metabolism
